NAD(+) biosynthesis in Cisticola juncidis

Class: Cofactor biosynthesis. Proteins placed by automatic annotation (unreviewed entries).

Sub-pathway: nicotinamide D-ribonucleotide from 5-phospho-alpha-D-ribose 1-diphosphate and nicotinamide
Step 1 of 1: nicotinamide phosphoribosyltransferase (EC 2.4.2.12). Genes: Nampt (CISJUN_R06309, A0A7L1QY67)
  beta-nicotinamide D-ribonucleotide + diphosphate = 5-phospho-alpha-D-ribose 1-diphosphate + nicotinamide + H(+) [RHEA:16149]

Sub-pathway: nicotinate D-ribonucleotide from nicotinate
Step 1 of 1: nicotinate phosphoribosyltransferase (EC 6.3.4.21). Genes: Naprt (CISJUN_R11444, A0A7L1QER2)
  5-phospho-alpha-D-ribose 1-diphosphate + nicotinate + ATP + H2O = nicotinate beta-D-ribonucleotide + ADP + phosphate + diphosphate [RHEA:36163]

Sub-pathway: deamido-NAD(+) from nicotinate D-ribonucleotide
Step 1 of 1: nicotinate-nucleotide adenylyltransferase (EC 2.7.7.18); nicotinamide-nucleotide adenylyltransferase (EC 2.7.7.1). Genes: Nmnat1 (CISJUN_R04748, A0A7L1QMB1), Nmnat3 (CISJUN_R07983, A0A7L1R2B6)
  nicotinate beta-D-ribonucleotide + ATP + H(+) = deamido-NAD(+) + diphosphate [RHEA:22860]
  beta-nicotinamide D-ribonucleotide + ATP + H(+) = diphosphate + NAD(+) [RHEA:21360]

Not placed at a step:
Other members. Genes: Nadsyn1 (CISJUN_R08070, A0A7L1QQE5)
